Pathway: Quorum sensing - Conexibacter woesei
KEGG pathway cwo02024
Organism: Conexibacter woesei (Prokaryotes > Bacteria > Actinomycetota > Conexibacter)
Projected from a reference pathway through KEGG orthologs, so not all of it need apply to this organism.
Class: Cellular Processes > Cellular community - prokaryotes

Quorum sensing (QS) is a regulatory system that allows bacteria to share information about cell density and adjust gene expression accordingly. All QS bacteria produce and release chemical signal molecules called autoinducers (AIs) that increase in concentration as a function of cell density. The most commonly studied AIs belong to one of the following three categories: acylated homoserine lactones, also referred to as AI-1, used by Gram-negative bacteria; peptide signals, used by Gram-positive bacteria; and AI-2, used by both Gram-negative and Gram-positive bacteria. QS can be divided into at least 4 steps: production of AIs by the bacterial cell; release of AIs, either actively or passively, into the surrounding environment; recognition of AIs by specific receptors; and leading to changes in gene regulation once they exceed a threshold concentration. The processes controlled by QS include virulence, competence, conjugation, antibiotic production, motility, sporulation, and biofilm formation.

Genes
- Cwoe_2853: anthranilate synthase component I [K01657; EC 4.1.3.27]
- Cwoe_2854: response regulator receiver protein [K01658; EC 4.1.3.27]
- Cwoe_4999: phospho-2-dehydro-3-deoxyheptonate aldolase [K01626; EC 2.5.1.54]
- Cwoe_0720: two component transcriptional regulator, winged helix family [K07667]
- Cwoe_3467: glutamate decarboxylase [K01580; EC 4.1.1.15]
- Cwoe_2264: extracellular solute-binding protein family 1 [K02055]
- Cwoe_0567: extracellular solute-binding protein family 1 [K02055]
- Cwoe_0813: extracellular solute-binding protein family 1 [K02055]
- Cwoe_3860: extracellular solute-binding protein family 1 [K02055]
- Cwoe_4943: extracellular solute-binding protein [K02055]
- Cwoe_2266: binding-protein-dependent transport systems inner membrane component [K02053]
- Cwoe_0569: binding-protein-dependent transport systems inner membrane component [K02053]
- Cwoe_4944: binding-protein-dependent transport systems inner membrane component [K02053, K02054]
- Cwoe_0815: binding-protein-dependent transport systems inner membrane component [K02053]
- Cwoe_2265: binding-protein-dependent transport systems inner membrane component [K02054]
- Cwoe_0568: binding-protein-dependent transport systems inner membrane component [K02054]
- Cwoe_0814: binding-protein-dependent transport systems inner membrane component [K02054]
- Cwoe_3864: binding-protein-dependent transport systems inner membrane component [K02054]
- Cwoe_2267: ABC transporter related protein [K02052]
- Cwoe_0570: spermidine/putrescine ABC transporter ATPase subunit [K02052]
- Cwoe_0816: ABC transporter related protein [K02052]
- Cwoe_3862: ABC transporter related protein [K02052]
- Cwoe_4942: ABC transporter related protein [K02052]
- Cwoe_2636: Extracellular ligand-binding receptor [K01999]
- Cwoe_2863: Extracellular ligand-binding receptor [K01999]
- Cwoe_4381: Extracellular ligand-binding receptor [K01999]
- Cwoe_2793: Extracellular ligand-binding receptor [K01999]
- Cwoe_2134: Extracellular ligand-binding receptor [K01999]
- Cwoe_0432: Extracellular ligand-binding receptor [K01999]
- Cwoe_4899: Extracellular ligand-binding receptor [K01999]
- Cwoe_3900: transcriptional regulator, LuxR family [K01999]
- Cwoe_3970: Extracellular ligand-binding receptor [K01999]
- Cwoe_2639: inner-membrane translocator [K01997]
- Cwoe_4378: inner-membrane translocator [K01997]
- Cwoe_2790: inner-membrane translocator [K01997]
- Cwoe_0430: inner-membrane translocator [K01997]
- Cwoe_4898: inner-membrane translocator [K01997]
- Cwoe_0657: inner-membrane translocator [K01997]
- Cwoe_3966: inner-membrane translocator [K01997]
- Cwoe_0431: inner-membrane translocator [K01998]
- Cwoe_4377: inner-membrane translocator [K01998]
- Cwoe_0658: inner-membrane translocator [K01998]
- Cwoe_2640: inner-membrane translocator [K01998]
- Cwoe_3967: inner-membrane translocator [K01998]
- Cwoe_4897: inner-membrane translocator [K01998]
- Cwoe_2637: ABC transporter related protein [K01995]
- Cwoe_4380: ABC transporter related protein [K01995]
- Cwoe_2792: ABC transporter related protein [K01995]
- Cwoe_0428: ABC transporter related protein [K01995]
- Cwoe_3968: ABC transporter related protein [K01995]
- Cwoe_4896: ABC transporter related protein [K01995]
- Cwoe_0659: ABC transporter related protein [K01995]
- Cwoe_0660: ABC transporter related protein [K01996]
- Cwoe_0429: ABC transporter related protein [K01996]
- Cwoe_4379: ABC transporter related protein [K01996]
- Cwoe_2137: ABC transporter related protein [K01996]
- Cwoe_2638: ABC transporter related protein [K01996]
- Cwoe_2791: ABC transporter related protein [K01996]
- Cwoe_4895: ABC transporter related protein [K01996]
- Cwoe_3969: ABC transporter related protein [K01996]
- Cwoe_1580: beta-lactamase domain protein [K13075; EC 3.1.1.81]
- Cwoe_5130: beta-lactamase domain protein [K13075; EC 3.1.1.81]
- Cwoe_2675: AMP-dependent synthetase and ligase [K01897; EC 6.2.1.3]
- Cwoe_0411: AMP-dependent synthetase and ligase [K01897; EC 6.2.1.3]
- Cwoe_1388: AMP-dependent synthetase and ligase [K01897; EC 6.2.1.3]
- Cwoe_1423: AMP-dependent synthetase and ligase [K01897; EC 6.2.1.3]
- Cwoe_1008: AMP-dependent synthetase and ligase [K01897; EC 6.2.1.3]
- Cwoe_2918: transcriptional regulator, Crp/Fnr family [K10914]
- Cwoe_4564: putative transcriptional regulator, Crp/Fnr family [K10914]
- Cwoe_0602: transcriptional regulator, Crp/Fnr family [K10914]
- Cwoe_3658: putative transcriptional regulator, Crp/Fnr family [K10914]
- Cwoe_5808: transcriptional regulator, Crp/Fnr family [K10914]
- Cwoe_3708: riboflavin biosynthesis protein RibD [K11752; EC 3.5.4.26, 1.1.1.193]
- Cwoe_2226: extracellular solute-binding protein family 5 [K02035]
- Cwoe_2236: extracellular solute-binding protein family 5 [K02035]
- Cwoe_2307: extracellular solute-binding protein family 5 [K02035]
- Cwoe_2501: extracellular solute-binding protein family 5 [K02035]
- Cwoe_2323: extracellular solute-binding protein family 5 [K02035]
- Cwoe_0130: extracellular solute-binding protein family 5 [K02035]
- Cwoe_0456: extracellular solute-binding protein family 5 [K02035]
- Cwoe_0576: extracellular solute-binding protein family 5 [K02035]
- Cwoe_2177: extracellular solute-binding protein family 5 [K02035]
- Cwoe_2945: extracellular solute-binding protein family 5 [K02035]
- Cwoe_4369: extracellular solute-binding protein family 5 [K02035]
- Cwoe_2811: extracellular solute-binding protein family 5 [K02035]
- Cwoe_2781: extracellular solute-binding protein family 5 [K02035]
- Cwoe_5116: extracellular solute-binding protein family 5 [K02035]
- Cwoe_5121: extracellular solute-binding protein family 5 [K02035]
- Cwoe_0927: extracellular solute-binding protein family 5 [K02035]
- Cwoe_2105: extracellular solute-binding protein family 5 [K02035]
- Cwoe_5088: extracellular solute-binding protein family 5 [K02035]
- Cwoe_1250: extracellular solute-binding protein family 5 [K02035]
- Cwoe_3349: extracellular solute-binding protein family 5 [K02035]
- Cwoe_5889: extracellular solute-binding protein family 5 [K02035]
- Cwoe_5711: extracellular solute-binding protein family 5 [K02035]
- Cwoe_2051: extracellular solute-binding protein family 5 [K02035]
- Cwoe_3425: extracellular solute-binding protein family 5 [K02035]
- Cwoe_0494: extracellular solute-binding protein family 5 [K02035]
- Cwoe_5044: extracellular solute-binding protein family 5 [K02035]
- Cwoe_0112: extracellular solute-binding protein family 5 [K02035]
- Cwoe_1014: extracellular solute-binding protein family 5 [K02035]
- Cwoe_1930: extracellular solute-binding protein family 5 [K02035]
- Cwoe_2114: extracellular solute-binding protein family 5 [K02035]
- Cwoe_5016: extracellular solute-binding protein family 5 [K02035]
- Cwoe_5018: extracellular solute-binding protein family 5 [K02035]
- Cwoe_5706: extracellular solute-binding protein family 5 [K02035]
- Cwoe_2227: binding-protein-dependent transport systems inner membrane component [K02033]
- Cwoe_2237: binding-protein-dependent transport systems inner membrane component [K02033]
- Cwoe_2782: binding-protein-dependent transport systems inner membrane component [K02033]
- Cwoe_2326: binding-protein-dependent transport systems inner membrane component [K02033]
- Cwoe_2502: binding-protein-dependent transport systems inner membrane component [K02033]
- Cwoe_5710: binding-protein-dependent transport systems inner membrane component [K02033]
- Cwoe_3423: binding-protein-dependent transport systems inner membrane component [K02033]
- Cwoe_0131: binding-protein-dependent transport systems inner membrane component [K02033]
- Cwoe_0577: binding-protein-dependent transport systems inner membrane component [K02033]
- Cwoe_2946: binding-protein-dependent transport systems inner membrane component [K02033]
- Cwoe_4370: binding-protein-dependent transport systems inner membrane component [K02033]
- Cwoe_2798: binding-protein-dependent transport systems inner membrane component [K02033]
- Cwoe_5115: binding-protein-dependent transport systems inner membrane component [K02033]
- Cwoe_0928: binding-protein-dependent transport systems inner membrane component [K02033]
- Cwoe_5087: binding-protein-dependent transport systems inner membrane component [K02033]
- Cwoe_1251: binding-protein-dependent transport systems inner membrane component [K02033]
- Cwoe_3342: binding-protein-dependent transport systems inner membrane component [K02033]
- Cwoe_1015: binding-protein-dependent transport systems inner membrane component [K02033]
- Cwoe_1931: binding-protein-dependent transport systems inner membrane component [K02033]
- Cwoe_5888: binding-protein-dependent transport systems inner membrane component [K02033]
- Cwoe_2175: binding-protein-dependent transport systems inner membrane component [K02033]
- Cwoe_2308: binding-protein-dependent transport systems inner membrane component [K02033]
- Cwoe_2052: binding-protein-dependent transport systems inner membrane component [K02033]
- Cwoe_0113: binding-protein-dependent transport systems inner membrane component [K02033]
- Cwoe_0457: binding-protein-dependent transport systems inner membrane component [K02033]
- Cwoe_2106: binding-protein-dependent transport systems inner membrane component [K02033]
- Cwoe_2115: binding-protein-dependent transport systems inner membrane component [K02033]
- Cwoe_5043: binding-protein-dependent transport systems inner membrane component [K02033]
- Cwoe_5120: binding-protein-dependent transport systems inner membrane component [K02033]
- Cwoe_5014: binding-protein-dependent transport systems inner membrane component [K02033]
- Cwoe_2325: binding-protein-dependent transport systems inner membrane component [K02034]
- Cwoe_2228: binding-protein-dependent transport systems inner membrane component [K02034]
- Cwoe_2309: oligopeptide/dipeptide ABC transporter, ATPase subunit [K02031, K02034]
- Cwoe_2116: binding-protein-dependent transport systems inner membrane component [K02034]
- Cwoe_2783: binding-protein-dependent transport systems inner membrane component [K02034]
- Cwoe_2503: binding-protein-dependent transport systems inner membrane component [K02034]
- Cwoe_3424: binding-protein-dependent transport systems inner membrane component [K02034]
- Cwoe_0578: binding-protein-dependent transport systems inner membrane component [K02034]
- Cwoe_2947: binding-protein-dependent transport systems inner membrane component [K02034]
- Cwoe_4371: binding-protein-dependent transport systems inner membrane component [K02034]
- Cwoe_2799: binding-protein-dependent transport systems inner membrane component [K02034]
- Cwoe_0929: binding-protein-dependent transport systems inner membrane component [K02034]
- Cwoe_2107: binding-protein-dependent transport systems inner membrane component [K02034]
- Cwoe_5086: binding-protein-dependent transport systems inner membrane component [K02034]
- Cwoe_2176: binding-protein-dependent transport systems inner membrane component [K02034]
- Cwoe_0455: binding-protein-dependent transport systems inner membrane component [K02034]
- Cwoe_5013: binding-protein-dependent transport systems inner membrane component [K02034]
- Cwoe_5890: binding-protein-dependent transport systems inner membrane component [K02034]
- Cwoe_2238: binding-protein-dependent transport systems inner membrane component [K02034]
- Cwoe_3343: binding-protein-dependent transport systems inner membrane component [K02034]
- Cwoe_0132: binding-protein-dependent transport systems inner membrane component [K02034]
- Cwoe_2053: oligopeptide/dipeptide ABC transporter, ATPase subunit [K02031, K02034]
- Cwoe_0114: binding-protein-dependent transport systems inner membrane component [K02034]
- Cwoe_1932: oligopeptide/dipeptide ABC transporter, ATPase subunit [K02031, K02034]
- Cwoe_1016: oligopeptide/dipeptide ABC transporter, ATPase subunit [K02031, K02034]
- Cwoe_5042: binding-protein-dependent transport systems inner membrane component [K02034]
- Cwoe_5114: binding-protein-dependent transport systems inner membrane component [K02034]
- Cwoe_5119: binding-protein-dependent transport systems inner membrane component [K02034]
- Cwoe_2324: oligopeptide/dipeptide ABC transporter, ATPase subunit [K02031, K02032]
- Cwoe_2229: oligopeptide/dipeptide ABC transporter, ATPase subunit [K02031]
- Cwoe_2800: oligopeptide/dipeptide ABC transporter, ATPase subunit [K02031]
- Cwoe_2504: ABC transporter related protein [K02031]
- Cwoe_4372: oligopeptide/dipeptide ABC transporter, ATPase subunit [K02031]
- Cwoe_2779: oligopeptide/dipeptide ABC transporter, ATPase subunit [K02031]
- Cwoe_5118: oligopeptide/dipeptide ABC transporter, ATPase subunit [K02031]
- Cwoe_2174: oligopeptide/dipeptide ABC transporter, ATPase subunit [K02031]
- Cwoe_0115: oligopeptide/dipeptide ABC transporter, ATPase subunit [K02031]
- Cwoe_5085: oligopeptide/dipeptide ABC transporter, ATPase subunit [K02031]
- Cwoe_3422: oligopeptide/dipeptide ABC transporter, ATPase subunit [K02031]
- Cwoe_2948: oligopeptide/dipeptide ABC transporter, ATPase subunit [K02031]
- Cwoe_0133: oligopeptide/dipeptide ABC transporter, ATPase subunit [K02031]
- Cwoe_0454: oligopeptide/dipeptide ABC transporter, ATPase subunit [K02031, K02032]
- Cwoe_0579: oligopeptide/dipeptide ABC transporter, ATPase subunit [K02031, K02032]
- Cwoe_2121: oligopeptide/dipeptide ABC transporter, ATPase subunit [K02031, K02032]
- Cwoe_2108: oligopeptide/dipeptide ABC transporter, ATPase subunit [K02031, K02032]
- Cwoe_3344: oligopeptide/dipeptide ABC transporter, ATPase subunit [K02031, K02032]
- Cwoe_5113: oligopeptide/dipeptide ABC transporter, ATPase subunit [K02031]
- Cwoe_5708: oligopeptide/dipeptide ABC transporter, ATPase subunit [K02031]
- Cwoe_5041: oligopeptide/dipeptide ABC transporter, ATPase subunit [K02031]
- Cwoe_0930: oligopeptide/dipeptide ABC transporter, ATPase subunit [K02031]
- Cwoe_2239: oligopeptide/dipeptide ABC transporter, ATPase subunit [K02031]
- Cwoe_5012: oligopeptide/dipeptide ABC transporter, ATPase subunit [K02031]
- Cwoe_3421: oligopeptide/dipeptide ABC transporter, ATPase subunit [K02032]
- Cwoe_2173: oligopeptide/dipeptide ABC transporter, ATPase subunit [K02032]
- Cwoe_2949: oligopeptide/dipeptide ABC transporter, ATPase subunit [K02032]
- Cwoe_2780: oligopeptide/dipeptide ABC transporter, ATPase subunit [K02032]
- Cwoe_2054: ABC transporter related protein [K02032]
- Cwoe_5117: ABC transporter related protein [K02032]
- Cwoe_5040: ABC transporter related protein [K02032]
- Cwoe_2801: oligopeptide/dipeptide ABC transporter, ATPase subunit [K02032]
- Cwoe_5707: ABC transporter related protein [K02032]
- Cwoe_0134: oligopeptide/dipeptide ABC transporter, ATPase subunit [K02032]
- Cwoe_5084: oligopeptide/dipeptide ABC transporter, ATPase subunit [K02032]
- Cwoe_5947: membrane protein insertase, YidC/Oxa1 family [K03217]
- Cwoe_1833: peptidase S8 and S53 subtilisin kexin sedolisin [K14645; EC 3.4.21.-]
- Cwoe_5353: peptidase S8 and S53 subtilisin kexin sedolisin [K14645; EC 3.4.21.-]
- Cwoe_3183: protein-export membrane protein SecD [K12257]
- Cwoe_1321: preprotein translocase, SecE subunit [K03073]
- Cwoe_4476: preprotein translocase, SecG subunit [K03075]
- Cwoe_1360: preprotein translocase, SecY subunit [K03076]
- Cwoe_4599: preprotein translocase, SecA subunit [K03070; EC 7.4.2.8]
- Cwoe_3686: signal recognition particle-docking protein FtsY [K03110]
- Cwoe_3683: signal recognition particle protein [K03106; EC 3.6.5.4]

Compounds on the reference map, across all species
Oxygen; Orthophosphate; Sulfate; Succinate semialdehyde; 4-Aminobutanoate; L-Noradrenaline; L-Adrenaline; L-Fucose; N-Butyryl-L-homoserine lactone; N-(3-Oxooctanoyl)homoserine lactone; N-Heptanoylhomoserine lactone; N-(3-Hydroxy-7-cis-tetradecenoyl)homoserine lactone; 2-Heptyl-3-hydroxy-quinolone; AI-2; 3',5'-Cyclic diGMP; CAI-1; N-Acyl-L-homoserine lactone; cis-11-Methyl-2-dodecenoic acid; 2-Heptyl-4(1H)-quinolone; N-(4-Coumaroyl)-L-homoserine lactone; (4S)-4-Hydroxy-5-phosphooxypentane-2,3-dione; N-(3-Hydroxybutanoyl)-L-homoserine lactone; N-Hexanoyl-L-homoserine lactone; N-(3-Oxohexanoyl)-L-homoserine lactone; N-Octanoyl-L-homoserine lactone; N-3-Hydroxyoctanoyl-L-homoserine lactone; N-3-Oxo-dodecanoyl-L-homoserine lactone; cis-2-Dodecenoic acid; AIP-1; CSP; CSP; Blp; SHP2; SHP3; cCF10; iCF10; cAD1; iAD1; ComX pheromone; PhrA pentapeptide; PhrC pentapeptide; PhrE pentapeptide; PhrF pentapeptide; PhrG pentapeptide; PhrH pentapeptide; PhrK pentapeptide; NprX peptide; PapR peptide; AIP-2; AIP-3; AIP-4; AgrD peptide; AgrD1 peptide; GBAP; R-THMF

Related pathways
- Flagellar assembly
